# Vcpip1
Organism: Rattus norvegicus (translated from human by orthology)
Identifier: Q8CF97
Protein name: Deubiquitinating protein VCPIP1

Regulation collected from pathway and interaction resources:
- Cdk1 (Cyclin-dependent kinase 1) inhibits Vcpip1 [PhosphoSite, REACH, RLIMS-P, Reactome, SIGNOR, Sparser, iPTMnet; PMID 23500464, 25904330]
- A0A0G2JSI8 regulates transcription of Vcpip1 [HTRIdb; PMID 20610535]
- Foxp3 regulates transcription of Vcpip1 [HTRIdb; PMID 20554955]
- Phosphorylation at Ser130 by Cdk1 [PhosphoSite, REACH, RLIMS-P, Reactome; PMID 25904330]
- Phosphorylation at Thr762 by Cdk1 [PhosphoSite, REACH, SIGNOR, Sparser; PMID 23500464]
- Phosphorylation at Ser767 by Cdk1 [PhosphoSite, REACH, RLIMS-P, SIGNOR, Sparser; PMID 23500464]